MapMan bin: Protein modification > lipidation > Cys-linked prenylation > type-I protein prenyltransferase heterodimer
Species: Capsicum annuum
Database: MapMan bin assignment (PLAZA 5.0)
Identifier: 18.3.2.1
Parent bin: Protein modification > lipidation > Cys-linked prenylation
Child terms with annotated genes: Protein modification > lipidation > Cys-linked prenylation > type-I protein prenyltransferase heterodimer > subunit alpha (1); Protein modification > lipidation > Cys-linked prenylation > type-I protein prenyltransferase heterodimer > subunit beta (2)

Protein modification > lipidation > Cys-linked prenylation > type-I protein prenyltransferase heterodimer > subunit alpha (1):
- CAN.G65.180

Protein modification > lipidation > Cys-linked prenylation > type-I protein prenyltransferase heterodimer > subunit beta (2):
- CAN.G1013.12
- CAN.G206.31
